Glutathione metabolism - Protobothrops mucrosquamatus (Taiwan habu)
KEGG pathway pmur00480
Organism: Protobothrops mucrosquamatus (Taiwan habu) (Eukaryotes > Animals > Reptiles > Squamata)
The steps and any description are KEGG's general ones. This genome's genes are matched to them by orthology.
Class: Metabolism > Metabolism of other amino acids

Glutathione biosynthesis, glutamate => glutathione (module M00118, complete in this genome):
Step 1: L-Glutamate => gamma-L-Glutamyl-L-cysteine. ATP + L-Glutamate + L-Cysteine <=> ADP + Orthophosphate + gamma-L-Glutamyl-L-cysteine (R00894, EC 6.3.2.2). Catalysed by glutamate---cysteine ligase catalytic subunit: GCLC (107292158); glutamate---cysteine ligase regulatory subunit: GCLM (107295613).
Step 2: gamma-L-Glutamyl-L-cysteine => Glutathione. ATP + gamma-L-Glutamyl-L-cysteine + Glycine <=> ADP + Orthophosphate + Glutathione (R00497, EC 6.3.2.3). Catalysed by glutathione synthase: GSS (107285580).

Further reactions:
* gamma-L-Glutamyl-L-cysteine => L-Cysteine + 5-Oxoproline. gamma-L-Glutamyl-L-cysteine <=> 5-Oxoproline + L-Cysteine (R02743, EC 4.3.2.9). Catalysed by gamma-glutamylcyclotransferase: GGCT (107294022).
* 5-Oxoproline => L-Glutamate. ATP + 5-Oxoproline + 2 H2O <=> ADP + Orthophosphate + L-Glutamate (R00251, EC 3.5.2.9). Catalysed by 5-oxoprolinase (ATP-hydrolysing): OPLAH (107294695).
* NADPH + Glutathione disulfide => NADP+ + Glutathione. 2 Glutathione + NADP+ <=> Glutathione disulfide + NADPH + H+ (R00115, EC 1.8.1.7). Catalysed by glutathione reductase (NADPH): GSR (107285616).
* Glutathione => Glutathione disulfide. Hydrogen peroxide + 2 Glutathione <=> Glutathione disulfide + 2 H2O (R00274, EC 1.11.1.9). Catalysed by glutathione peroxidase: GPX7 (107283023), GPX8 (107283809), GPX1 (107288695), 107288697, GPX3 (107294934), GPX2 (107295137), 107302008.
* Glutathione => Cys-Gly + L-Glutamate. Glutathione + H2O <=> Cys-Gly + L-Glutamate (R00494, EC 3.4.19.13). Catalysed by gamma-glutamyltranspeptidase / glutathione hydrolase: GGT7 (107288394), 107294133; gamma-glutamyltranspeptidase / glutathione hydrolase / leukotriene-C4 hydrolase: GGT1 (107289806), GGT5 (107289811).
* Cys-Gly => Glycine + L-Cysteine. Cys-Gly + H2O <=> L-Cysteine + Glycine (R00899, EC 3.4.11.1, 3.4.11.2). Catalysed by aminopeptidase N: ANPEP (107283923); cytosol aminopeptidase: LAP3 (107294143).
* Glutathione + L-Amino acid => (5-L-Glutamyl)-L-amino acid + Cys-Gly. Glutathione + L-Amino acid <=> Cys-Gly + (5-L-Glutamyl)-L-amino acid (R01262, EC 2.3.2.2). Catalysed by gamma-glutamyltranspeptidase / glutathione hydrolase: GGT7, 107294133; gamma-glutamyltranspeptidase / glutathione hydrolase / leukotriene-C4 hydrolase: GGT1, GGT5.
* (5-L-Glutamyl)-L-amino acid <=> 5-Oxoproline + L-Amino acid (R03749, EC 4.3.2.9). Catalysed by gamma-glutamylcyclotransferase: GGCT.
* Glutathione => Glutathione disulfide. Insulin + 2 Glutathione <=> Reduced insulin + Glutathione disulfide (R02824, EC 1.8.4.2). Catalysed by protein-disulfide reductase (glutathione): TXNDC12 (107283055).
* Glutathione => Glutathione disulfide. Lipid hydroperoxide + 2 Glutathione <=> Lipid + Glutathione disulfide + 2 H2O (R03167, EC 1.11.1.12). Catalysed by phospholipid-hydroperoxide glutathione peroxidase: GPX4 (107295211).
* RX + Glutathione => R-S-Glutathione. RX + Glutathione <=> Halide + R-S-Glutathione (R03522, EC 2.5.1.18). Catalysed by glutathione S-transferase: 107284677, 107284683, 107288542, 107288543, 107288545, 107288551, MGST1 (107291421), 107291832, 107291833, 107292166, MGST3 (107292563), 107292610, 107292612; glutathione S-transferase kappa 1: 107289971, 107289973; glutathione S-transferase P: GSTP1 (107290800); glutathione transferase: LANCL1 (107301909).
* R-S-Glutathione => R-S-Cysteinylglycine + L-Glutamate. R-S-Glutathione + H2O <=> R-S-Cysteinylglycine + L-Glutamate (R03916, EC 2.3.2.2). Catalysed by gamma-glutamyltranspeptidase / glutathione hydrolase: GGT7, 107294133; gamma-glutamyltranspeptidase / glutathione hydrolase / leukotriene-C4 hydrolase: GGT1, GGT5.
* R-S-Cysteinylglycine => S-Substituted L-cysteine + Glycine. R-S-Cysteinylglycine + H2O <=> S-Substituted L-cysteine + Glycine (R04951, EC 3.4.11.1, 3.4.11.2). Catalysed by aminopeptidase N: ANPEP; cytosol aminopeptidase: LAP3.
* Glutathione => Glutathione disulfide. Protein dithiol + Glutathione disulfide <=> Protein disulfide + 2 Glutathione (R03915, EC 1.8.4.2). Catalysed by protein-disulfide reductase (glutathione): TXNDC12.
* Glutathione <=> Cys-Gly + 5-Oxoproline (R11861, EC 4.3.2.7). Catalysed by glutathione-specific gamma-glutamylcyclotransferase: CHAC2 (107285494), 107300187, CHAC1 (107302349).
* Glutathione => Glutathione disulfide. 2 Glutathione + ROOH <=> Glutathione disulfide + H2O + ROH (R12578, EC 1.11.1.27). Catalysed by peroxiredoxin 6: PRDX6 (107302853).
* Spermidine => Spermine. S-Adenosylmethioninamine + Spermidine <=> 5'-Methylthioadenosine + Spermine (R02869, EC 2.5.1.22). Catalysed by spermine synthase: SMS (107286125).
* Tryparedoxin => Tryparedoxin disulfide. 2'-Deoxyribonucleoside diphosphate + Tryparedoxin disulfide + H2O <=> Ribonucleoside diphosphate + Tryparedoxin (R08363, EC 1.17.4.1). Catalysed by ribonucleoside-diphosphate reductase subunit M1: RRM1 (107298422).
* Trypanothione => Trypanothione disulfide. 2'-Deoxyribonucleoside diphosphate + Trypanothione disulfide + H2O <=> Ribonucleoside diphosphate + Trypanothione (R08364, EC 1.17.4.1). Catalysed by ribonucleoside-diphosphate reductase subunit M1: RRM1.
* NADP+ => NADPH. Isocitrate + NADP+ <=> 2-Oxoglutarate + CO2 + NADPH + H+ (R00267, EC 1.1.1.42). Catalysed by isocitrate dehydrogenase: IDH2 (107283925), IDH1 (107286154), 107300843.
* NADP+ => NADPH. 6-Phospho-D-gluconate + NADP+ <=> D-Ribulose 5-phosphate + CO2 + NADPH + H+ (R01528, EC 1.1.1.44). Catalysed by 6-phosphogluconate dehydrogenase: PGD (107292356).
* NADP+ => NADPH. beta-D-Glucose 6-phosphate + NADP+ <=> D-Glucono-1,5-lactone 6-phosphate + NADPH + H+ (R02736, EC 1.1.1.363, 1.1.1.49). Catalysed by glucose-6-phosphate 1-dehydrogenase: G6PD (107284207).
* L-Ornithine => Putrescine. L-Ornithine <=> Putrescine + CO2 (R00670, EC 4.1.1.17). Catalysed by ornithine decarboxylase: ODC1 (107294079).
* Putrescine => Spermidine. S-Adenosylmethioninamine + Putrescine <=> 5'-Methylthioadenosine + Spermidine (R01920, EC 2.5.1.16). Catalysed by spermidine synthase: SRM (107294605).
* Cadaverine => Aminopropylcadaverine. S-Adenosylmethioninamine + Cadaverine <=> 5'-Methylthioadenosine + Aminopropylcadaverine (R08359, EC 2.5.1.16). Catalysed by spermidine synthase: SRM.

Modules complete in this genome:
* Glutathione biosynthesis, glutamate => glutathione (M00118)
